Organism: Cenchrus purpureus
Source: MapMan bin assignment (PLAZA 5.0)

Genes assigned to this bin (1):
- GWHGAORA054676

MapMan bin: Protein biosynthesis > organelle machinery > plastidial ribosome > small ribosomal subunit proteome > component psRPS4
Identifier: 17.7.2.2.4
Parent bin: Protein biosynthesis > organelle machinery > plastidial ribosome > small ribosomal subunit proteome
